Organism: Trifolium pratense
Source: MapMan bin assignment (PLAZA 5.0)

Genes assigned to this bin (1):
- TPR.G26348

MapMan bin: Coenzyme metabolism > phylloquinone biosynthesis > 2-succinylbenzoate:CoA ligase (MenE)
Identifier: 7.14.4
Parent bin: Coenzyme metabolism > phylloquinone biosynthesis
